# Cyanoamino acid metabolism - Bacillus velezensis YAU B9601-Y2
KEGG pathway bqy00460
Organism: Bacillus velezensis YAU B9601-Y2 (Prokaryotes > Bacteria > Bacilli > Bacillus)
Projected from a reference pathway through KEGG orthologs, so not all of it need apply to this organism.
Class: Metabolism > Metabolism of other amino acids

[Reactions]
- L-Asparagine => L-Aspartate. L-Asparagine + H2O <=> L-Aspartate + Ammonia (R00485, EC 3.5.1.1). Catalysed by L-asparaginase: yccC (MUS_0256), ansA (MUS_2608).
- 3-Cyano-L-alanine => gamma-Glutamyl-beta-cyanoalanine. 3-Cyano-L-alanine + L-Glutamate <=> gamma-Glutamyl-beta-cyanoalanine + H2O (R03970, EC 2.3.2.2). Catalysed by gamma-glutamyltranspeptidase / glutathione hydrolase: ggt (MUS_2216), ywrD (MUS_3967).
- 3-Aminopropiononitrile => gamma-Glutamyl-beta-aminopropiononitrile. 3-Aminopropiononitrile + L-Glutamate <=> gamma-Glutamyl-beta-aminopropiononitrile + H2O (R03971, EC 2.3.2.2). Catalysed by gamma-glutamyltranspeptidase / glutathione hydrolase: ggt, ywrD.

[Compounds on the reference map, across all species]
Ammonia; Glycine; L-Aspartate; L-Serine; L-Phenylalanine; L-Tyrosine; L-Cysteine; L-Asparagine; L-Valine; Glutamate; L-Isoleucine; Formamide; Mandelonitrile; Prunasin; Hydrogen cyanide; Alanine; Linamarin; 3-Cyano-L-alanine; Acetone cyanohydrin; N-Hydroxy-L-tyrosine; (E)-2-Methylpropanal oxime; (S)-4-Hydroxymandelonitrile; (E)-4-Hydroxyphenylacetaldoxime; Dhurrin; 3-Aminopropiononitrile; gamma-Glutamyl-beta-cyanoalanine; alpha-Aminopropiononitrile; gamma-Amino-gamma-cyanobutanoate; gamma-Glutamyl-beta-aminopropiononitrile; Amygdalin; Lotaustralin; N,N-Dihydroxy-L-tyrosine; Phenylacetonitrile; (Z)-Phenylacetaldehyde oxime; (2R)-2-Hydroxy-2-methylbutanenitrile; (E)-2-Methylbutanal oxime; N-Hydroxy-L-phenylalanine; (E)-Phenylacetaldoxime; N,N-Dihydroxy-L-phenylalanine; N-Hydroxy-L-isoleucine; N,N-Dihydroxy-L-isoleucine; (Z)-2-Methylbutanal oxime; N-Hydroxy-L-valine; N,N-Dihydroxy-L-valine; (Z)-2-Methylpropanal oxime

[Related pathways]
- Alanine, aspartate and glutamate metabolism; Glycine, serine and threonine metabolism; Cysteine and methionine metabolism; Valine, leucine and isoleucine biosynthesis; Tyrosine metabolism; Phenylalanine metabolism; beta-Alanine metabolism; Selenocompound metabolism; D-Amino acid metabolism; Glutathione metabolism; Nitrogen metabolism
